Acinetobacter baumannii 3207

Carbohydrate-active enzymes of this genome, by CAZy family (locus or protein name [GenBank protein]).
Taxonomy ID: 470
Lineage: cellular organisms; Bacteria; Pseudomonadati; Pseudomonadota; Gammaproteobacteria; Moraxellales; Moraxellaceae; Acinetobacter; Acinetobacter calcoaceticus/baumannii complex
Glycoside Hydrolases (GH) in 22 proteins; GlycosylTransferases (GT) in 24 proteins; Carbohydrate Esterases (CE) in 4 proteins; Carbohydrate-Binding Modules (CBM) in 5 proteins

GH3
  Aba3207_13950 [ANC37654.1]
GH23
  Aba3207_19780 [ANC38863.1]
  Aba3207_16895 [ANC38203.1]
  Aba3207_19675 [ANC38844.1]
  Aba3207_07230 [ANC36432.1]
  Aba3207_07215 [ANC36429.1]
  Aba3207_12390 [ANC38726.1]
  Aba3207_00690 [ANC35214.1]
  Aba3207_09005 [ANC36749.1]
GH23+CBM50+CBM50+CBM50+CBM50+CBM50+CBM50+CBM50+CBM50
  Aba3207_17065 [ANC38234.1]
GH24
  Aba3207_05670 [ANC36139.1]
  Aba3207_14425 [ANC37744.1]
  Aba3207_00730 [ANC35222.1]
GH25
  Aba3207_12435 [ANC37375.1]
GH103
  Aba3207_11455 [ANC37195.1]
  Aba3207_05455 [ANC36102.1]
GH108
  ABR2090_2560 [ANC38210.1]
  Aba3207_17630 [ANC38341.1]
  Aba3207_05080 [ANC36031.1]
GHnc
  Aba3207_06730 [ANC36338.1]
  Aba3207_05460 [ANC36103.1]
GT2
  Aba3207_07025 [ANC36395.1]
  Aba3207_16145 [ANC38059.1]
  Aba3207_08585 [ANC36679.1]
  Aba3207_04610 [ANC35947.1]
  Aba3207_11750 [ANC37247.1]
  Aba3207_11765 [ANC37250.1]
  Aba3207_06525 [ANC36300.1]
  Aba3207_04260 [ANC35879.1]
GT4
  Aba3207_08580 [ANC36678.1]
  Aba3207_13960 [ANC37656.1]
  Aba3207_13640 [ANC37597.1]
  Aba3207_11760 [ANC37249.1]
GT19
  Aba3207_01090 [ANC35291.1]
GT20
  Aba3207_15400 [ANC37923.1]
GT25
  Aba3207_08565 [ANC36675.1]
  Aba3207_08570 [ANC36676.1]
GT28
  Aba3207_10615 (MurG) [ANC37039.1]
GT30
  Aba3207_10495 [ANC37015.1]
GT51
  Aba3207_04920 [ANC36001.1]
  Aba3207_16390 [ANC38108.1]
  Aba3207_09880 [ANC36907.1]
GT119
  Aba3207_05450 [ANC36101.1]
  Aba3207_12730 [ANC37429.1]
GT122
  Aba3207_11755 [ANC37248.1]
CE4
  Aba3207_04265 [ANC35880.1]
  Aba3207_10685 [ANC37053.1]
CE4+GH153
  Aba3207_16140 [ANC38058.1]
CE11
  Aba3207_10585 [ANC37033.1]
CBM50
  Aba3207_10780 [ANC38720.1]
  Aba3207_12320 [ANC37358.1]
  Aba3207_06245 [ANC36245.1]
  Aba3207_15485 [ANC37940.1]